Organism: Cannabis sativa

Inferred computationally, by protein orthology, from the curated rice pathway; names of forms and residue numbers follow that pathway's proteins.

Steps, following the curated links (steps without a link are placed after those that make their inputs):

Step 1. Aromatic-L-amino-acid decarboxylase
Reaction: L-Trp → CO2 + tryptamine
Compartment: cytosol
Catalyst: Tryptophan decarboxylase, aromatic-L-amino-acid decarboxylase activity (EC 4.1.1.28)
Where:
  L-Trp = L-tryptophan zwitterion
  Tryptophan decarboxylase = any of Homologues of Tryptophan decarboxylase (LOC_OS08G04560.1), Homologues of Tryptophan decarboxylase (LOC_OS05G43510.1), evm.TU.04.2351
  Homologues of Tryptophan decarboxylase (LOC_OS08G04560.1) = any of evm.TU.08.1977, evm.TU.10.1560, evm.TU.08.1974
  Homologues of Tryptophan decarboxylase (LOC_OS05G43510.1) = any of evm.TU.07.1592, evm.TU.07.1595, evm.TU.07.1591, evm.TU.09.1429, LOC115721908, evm.TU.07.1594, LOC115721792, evm.TU.09.1425, evm.TU.07.1596
Leads to: step 2, step 3
Leads on, in another pathway, to: Strictosidine synthase

Step 2. tryptamine+H2O+O2->ammonia+indole acetaldehyde+H2O2
Reaction: tryptamine + H2O + O2 → NH3 + indole acetaldehyde + H2O2
Compartment: cytosol
Catalyst: evm.TU.02.2547, primary methylamine oxidase activity (EC 1.4.3.21)
Where:
  indole acetaldehyde = indol-3-ylacetaldehyde
Leads to: step 7

Step 3. tryptamine+O2+NADPH->N-hydroxyl-tryptamine+H2O+NADP+
Reaction: tryptamine + O2 + NADPH + H+ → N-hydroxyl-tryptamine + H2O + NADP+
Compartment: cytosol
Catalyst: YUCCA like, oxidoreductase activity, acting on paired donors, with incorporation or reduction of molecular oxygen, NAD(P)H as one donor, and incorporation of one atom of oxygen (EC 1.14.13)
Where:
  YUCCA like = any of evm.TU.01.3018, LOC115702302

Step 4. Tryptophan aminotransferase
Reaction: 2OG + L-Trp → L-Glu + indole-3-pyruvate
Compartment: cytosol
Catalyst: evm.TU.03.477, L-tryptophan:2-oxoglutarate transaminase activity (EC 2.6.1.27)
Where:
  2OG = 2-oxoglutarate(2-)
  L-Glu = L-glutamate(1-)
  indole-3-pyruvate = 3-(indol-3-yl)pyruvic acid

Step 5. indole-3-pyruvate+O2+NADPH+H+->indole-3-acetate+CO2+NADP++H2O
Reaction: indole-3-pyruvate + O2 + NADPH + H+ → IAA + CO2 + NADP+ + H2O
Compartment: cytosol
Where:
  IAA = indole-3-acetic acid

Step 6. L-tryptophan+NADPH+O2->indole-3-acetaldoxime+CO2+NADP++H2O
Reaction: L-Trp + NADPH + H+ + O2 → indole-3-acetaldoxime + CO2 + NADP+ + H2O
Compartment: cytosol
Catalyst: Tryptophan monooxygenase, tryptophan N-monooxygenase activity (EC 1.14.14.156)
Where:
  indole-3-acetaldoxime = indol-3-ylacetaldehyde oxime
  Tryptophan monooxygenase = any of Homologues of Tryptophan monooxygenase (LOC_OS04G08828.1), Homologues of Tryptophan monooxygenase (LOC_OS04G08824.1)
  Homologues of Tryptophan monooxygenase (LOC_OS04G08828.1) = any of LOC115698601, evm.TU.03.1530, LOC115699263, novel_gene_2956_5bd9a17a, novel_gene_4015_5bd9a17a
  Homologues of Tryptophan monooxygenase (LOC_OS04G08824.1) = any of LOC115698601, LOC115699263, evm.TU.03.1530, evm.TU.10.2144, novel_gene_4015_5bd9a17a
Leads to: step 7

Step 7. Indole-3-acetaldehyde oxidase
Reaction: indole acetaldehyde + O2 + H2O → IAA + H2O2
Compartment: cytosol
Catalyst: Homologues of Indole-3-acetaldehyde oxidase (LOC_OS07G18120.1), indole-3-acetaldehyde oxidase activity (EC 1.2.3.7)
Where:
  Homologues of Indole-3-acetaldehyde oxidase (LOC_OS07G18120.1) = any of evm.TU.06.389, evm.TU.06.390, LOC133032909

Step 8. indole-3-acetonitrile+H2O->ammonia+indole-3-acetate
Reaction: indole-3-acetonitrile + H2O → NH3 + IAA
Compartment: cytosol
Catalyst: Homologues of Indole-3-acetonitrile nitrilase (LOC_OS02G42330.1), nitrilase activity (EC 3.5.5.1)
Where:
  Homologues of Indole-3-acetonitrile nitrilase (LOC_OS02G42330.1) = any of LOC115702867, LOC115701548

Participating genes (28): LOC115698601, LOC115699263, LOC115701548, LOC115702302, LOC115702867, LOC115721792, LOC115721908, LOC133032909, evm.TU.01.3018, evm.TU.02.2547, evm.TU.03.1530, evm.TU.03.477, evm.TU.04.2351, evm.TU.06.389, evm.TU.06.390, evm.TU.07.1591, evm.TU.07.1592, evm.TU.07.1594, evm.TU.07.1595, evm.TU.07.1596, evm.TU.08.1974, evm.TU.08.1977, evm.TU.09.1425, evm.TU.09.1429, evm.TU.10.1560, evm.TU.10.2144, novel_gene_2956_5bd9a17a, novel_gene_4015_5bd9a17a

Name of the pathway: IAA biosynthesis I
Plant Reactome R-CSC-1119486; GO: obsolete indoleacetic acid biosynthetic process via tryptophan (GO:0009848)

Part of: Hormone signaling, transport, and metabolism